Organism: Dioscorea dumetorum
Source: MapMan bin assignment (PLAZA 5.0)

Genes assigned to this bin (5):
DDU272G0424 DDU323G0021 DDU612G0078 DDU758G0021 DDU767G0003

MapMan bin: Multi-process regulation > SnRK1-kinase regulatory system > SnRK1 protein kinase complex > catalytic subunit alpha
Identifier: 27.3.1.1
Parent bin: Multi-process regulation > SnRK1-kinase regulatory system > SnRK1 protein kinase complex
